Cholesterol metabolism in Panthera tigris altaica

Class: Steroid metabolism. Proteins placed by automatic annotation (unreviewed entries).

Member: cholesterol monooxygenase (side-chain-cleaving) (EC 1.14.15.6). Genes: CYP11A1 (A0A8C9K951)
  2 reduced [adrenodoxin] + cholesterol + O2 + 2 H(+) = (22R)-hydroxycholesterol + 2 oxidized [adrenodoxin] + H2O [RHEA:34335]
  6 reduced [adrenodoxin] + cholesterol + 3 O2 + 6 H(+) = 4-methylpentanal + pregnenolone + 6 oxidized [adrenodoxin] + 4 H2O [RHEA:35739]
  (20R,22R)-20,22-dihydroxycholesterol + 2 reduced [adrenodoxin] + O2 + 2 H(+) = 4-methylpentanal + pregnenolone + 2 oxidized [adrenodoxin] + 2 H2O [RHEA:34343]
Member. Genes: ENSPTIG00000011689.1 (A0A8C9JXG2)
  cholesterol(in) = cholesterol(out) [RHEA:39747]
Member: adrenodoxin-NADP(+) reductase (EC 1.18.1.6); ferredoxin--NAD(P)(+) reductase (naphthalene dioxygenase ferredoxin-specific) (EC 1.18.1.7); ferredoxin--NADP(+) reductase (EC 1.18.1.2). Genes: ENSPTIG00000013987.1 (A0A8C9JWR8)
  2 reduced [adrenodoxin] + NADP(+) + H(+) = 2 oxidized [adrenodoxin] + NADPH [RHEA:42312]
  2 reduced [2Fe-2S]-[ferredoxin] + NADP(+) + H(+) = 2 oxidized [2Fe-2S]-[ferredoxin] + NADPH [RHEA:20125]
Member: glucosylceramidase (EC 3.2.1.45); galactosylceramidase (EC 3.2.1.46). Genes: ENSPTIG00000014359.1 (A0A8C9JY53)
  a beta-D-glucosyl-(1<->1')-N-acylsphing-4-enine + cholesterol = cholesteryl 3-beta-D-glucoside + an N-acylsphing-4-enine [RHEA:58264]
  cholesteryl 3-beta-D-glucoside + H2O = cholesterol + D-glucose [RHEA:11956]
  a beta-D-glucosyl-(1<->1')-N-acylsphing-4-enine + H2O = an N-acylsphing-4-enine + D-glucose [RHEA:13269]
  1-(beta-D-galactosyl)-N-dodecanoylsphing-4-enine + cholesterol = cholesteryl 3-beta-D-galactoside + N-dodecanoylsphing-4-enine [RHEA:70255]
  beta-D-glucosyl-N-(9Z-octadecenoyl)-sphing-4E-enine + cholesterol = N-(9Z-octadecenoyl)-sphing-4-enine + cholesteryl 3-beta-D-glucoside [RHEA:58324]
  a beta-D-galactosyl-(1<->1')-N-acylsphing-4-enine + cholesterol = cholesteryl 3-beta-D-galactoside + an N-acylsphing-4-enine [RHEA:70235]
  a beta-D-galactosyl-(1<->1')-N-acylsphing-4-enine + H2O = D-galactose + an N-acylsphing-4-enine [RHEA:14297]
  a beta-D-xylosyl-(1<->1')-N-acylsphing-4-enine + cholesterol = cholesteryl 3-beta-D-xyloside + an N-acylsphing-4-enine [RHEA:70239]
  beta-D-glucosyl-N-dodecanoylsphing-4-enine + cholesterol = N-dodecanoylsphing-4-enine + cholesteryl 3-beta-D-glucoside [RHEA:70307]
  beta-D-glucosyl-N-octanoylsphing-4E-enine + cholesterol = N-octanoylsphing-4-enine + cholesteryl 3-beta-D-glucoside [RHEA:70303]
  beta-D-glucosyl-(1<->1')-N-(15Z-tetracosenoyl)-sphing-4-enine + cholesterol = N-(15Z-tetracosenoyl)-sphing-4-enine + cholesteryl 3-beta-D-glucoside [RHEA:70315]
  beta-D-xylosyl-(1<->1')-N-(9Z-octadecenoyl)-sphing-4-enine + cholesterol = cholesteryl 3-beta-D-xyloside + N-(9Z-octadecenoyl)-sphing-4-enine [RHEA:70251]
  beta-D-glucosyl-(1<->1)-N-octadecanoylsphing-4-enine + cholesterol = cholesteryl 3-beta-D-glucoside + N-octadecanoylsphing-4-enine [RHEA:70311]
Member: galactosylceramidase (EC 3.2.1.46); glucosylceramidase (EC 3.2.1.45). Genes: ENSPTIG00000014359.1 (A0A8C9KFY5)
  a beta-D-glucosyl-(1<->1')-N-acylsphing-4-enine + cholesterol = cholesteryl 3-beta-D-glucoside + an N-acylsphing-4-enine [RHEA:58264]
  cholesteryl 3-beta-D-glucoside + H2O = cholesterol + D-glucose [RHEA:11956]
  a beta-D-galactosyl-(1<->1')-N-acylsphing-4-enine + H2O = D-galactose + an N-acylsphing-4-enine [RHEA:14297]
  a beta-D-glucosyl-(1<->1')-N-acylsphing-4-enine + H2O = an N-acylsphing-4-enine + D-glucose [RHEA:13269]
  beta-D-glucosyl-N-(9Z-octadecenoyl)-sphing-4E-enine + cholesterol = N-(9Z-octadecenoyl)-sphing-4-enine + cholesteryl 3-beta-D-glucoside [RHEA:58324]
  a beta-D-galactosyl-(1<->1')-N-acylsphing-4-enine + cholesterol = cholesteryl 3-beta-D-galactoside + an N-acylsphing-4-enine [RHEA:70235]
  1-(beta-D-galactosyl)-N-dodecanoylsphing-4-enine + cholesterol = cholesteryl 3-beta-D-galactoside + N-dodecanoylsphing-4-enine [RHEA:70255]
  beta-D-xylosyl-(1<->1')-N-(9Z-octadecenoyl)-sphing-4-enine + cholesterol = cholesteryl 3-beta-D-xyloside + N-(9Z-octadecenoyl)-sphing-4-enine [RHEA:70251]
  beta-D-glucosyl-N-dodecanoylsphing-4-enine + cholesterol = N-dodecanoylsphing-4-enine + cholesteryl 3-beta-D-glucoside [RHEA:70307]
  a beta-D-xylosyl-(1<->1')-N-acylsphing-4-enine + cholesterol = cholesteryl 3-beta-D-xyloside + an N-acylsphing-4-enine [RHEA:70239]
  beta-D-glucosyl-N-octanoylsphing-4E-enine + cholesterol = N-octanoylsphing-4-enine + cholesteryl 3-beta-D-glucoside [RHEA:70303]
  beta-D-glucosyl-(1<->1')-N-(15Z-tetracosenoyl)-sphing-4-enine + cholesterol = N-(15Z-tetracosenoyl)-sphing-4-enine + cholesteryl 3-beta-D-glucoside [RHEA:70315]
  beta-D-glucosyl-(1<->1)-N-octadecanoylsphing-4-enine + cholesterol = cholesteryl 3-beta-D-glucoside + N-octadecanoylsphing-4-enine [RHEA:70311]
